Alanine and aspartate metabolism in Bacteroides neonati MS4
Subsystem of AGORA2 Bacteroides neonati MS4, a genome-scale metabolic model of Bacteroides neonati MS4, version 2.01. It holds 9 reactions and 11 genes.

1. Alanine dehydrogenase (EC 1.4.1.1)
   L-alanine + H2O + NAD+ <=> H+ + NADH + Ammonium + Pyruvate  (cytosol)
   Genes: TY03_RS04685

2. Alanine Racemase, EC 5.1.1.1
   L-alanine <=> D-alanine  (cytosol)
   Genes: TY03_RS06285

3. D-alanine--D-alanine ligase (EC 6.3.2.4)
   2 D-alanine + ATP => ADP + D-Alanyl-D-alanine + H+ + phosphate  (cytosol)

4. Argininosuccinate Lyase, EC 4.3.2.1
   N(omega)-(L-Arginino)succinate <=> L-arginine + Fumarate  (cytosol)
   Genes: TY03_RS13055

5. Argininosuccinate Synthase, EC 6.3.4.5
   L-aspartate + ATP + L-citrulline => AMP + N(omega)-(L-Arginino)succinate + H+ + Diphosphate  (cytosol)
   Genes: TY03_RS13105

6. Asparagine Synthase (Glutamine-Hydrolysing), EC 6.3.5.4
   L-aspartate + ATP + L-glutamine + H2O => AMP + L-asparagine + L-glutamate + H+ + Diphosphate  (cytosol)
   Genes: TY03_RS10930

7. L-Asparagine Amidohydrolase / Cyanoamino Acid Metabolism / Nitrogen Metabolism Ec:3.5.1.1 Ec:3.5.1.38
   L-asparagine + H2O => L-aspartate + Ammonium  (cytosol)
   Genes: TY03_RS01755

8. asparagine synthetase, EC 6.3.1.1
   L-aspartate + ATP + Ammonium => AMP + L-asparagine + H+ + Diphosphate  (cytosol)
   Genes: TY03_RS14195

9. Aspartate Transaminase, EC 2.6.1.1
   2-Oxoglutarate + L-aspartate <=> L-glutamate + Oxaloacetate  (cytosol)
   Genes: TY03_RS20565 or TY03_RS13550 or TY03_RS08815 or TY03_RS03755

Genes: TY03_RS04685, TY03_RS06285, TY03_RS13055, TY03_RS13105, TY03_RS10930, TY03_RS14195, TY03_RS20565, TY03_RS13550, TY03_RS08815, TY03_RS03755, TY03_RS01755